Gut microbiome atlas model msp_0254: Valine, leucine and isoleucine biosynthesis
Organism: unclassified Lachnoclostridium (metagenomic species pangenome msp_0254)
12 reactions.
The model file names no subsystems; reactions are grouped by the subsystem or pathway that their identifiers have in BiGG, VMH, KEGG or MetaCyc, so a group may be only a fragment of its pathway.

1. rxn00735, EC 1.1.1.85
   NADH + CO2 + 2-Oxobutyrate <-> NAD + D-erythro-3-Methylmalate  (cytosol)

2. rxn02751
   H2O + Citraconate <-> D-erythro-3-Methylmalate  (cytosol)

3. 3-Carboxy-3-hydroxy-4-methylpentanoate 3-methyl-2-oxobutanoate-lyase (rxn00902), EC 2.3.3.13, 4.1.3.12
   H2O + Acetyl-CoA + 3-Methyl-2-oxobutanoate -> CoA + H+ + 2-Isopropylmalate  (cytosol)

4. 2-Isopropylmalate hydro-lyase (rxn02789), EC 4.2.1.33
   2-Isopropylmalate <-> H2O + 2-Isopropylmaleate  (cytosol)

5. 3-Isopropylmalate hydro-lyase (rxn02811), EC 4.2.1.33
   3-Isopropylmalate <-> H2O + 2-Isopropylmaleate  (cytosol)

6. (R)-2-Methylmalate hydro-lyase (rxn02749), EC 4.2.1.35
   D-Citramalate <-> H2O + Citraconate  (cytosol)

7. 3-Isopropylmalate:NAD+ oxidoreductase (rxn03062), EC 1.1.1.85
   NAD + 3-Isopropylmalate <-> NADH + H+ + 2-isopropyl-3-oxosuccinate  (cytosol)

8. (R)-2,3-Dihydroxy-3-methylbutanoate:NADP+ oxidoreductase (rxn03068), EC 1.1.1.86
   NADPH + H+ + 2-Oxo-3-hydroxyisovalerate -> NADP + 2,3-Dihydroxy-isovalerate  (cytosol)

9. 2-aceto-2-hydroxybutanoate synthase (rxn08043), EC 4.1.3.18
   Pyruvate + H+ + 2-Oxobutyrate -> CO2 + 2-Aceto-2-hydroxybutanoate  (cytosol)

10. (S)-2-Aceto-2-hydroxybutanoate:NADP+ oxidoreductase (isomerizing) (rxn03436), EC 1.1.1.86, 5.4.99.3
   2-Aceto-2-hydroxybutanoate <-> (R)-3-Hydroxy-3-methyl-2-oxopentanoate  (cytosol)

11. (R)-2,3-Dihydroxy-3-methylpentanoate:NADP+ oxidoreductase (rxn03435), EC 1.1.1.86
   NADPH + H+ + (R)-3-Hydroxy-3-methyl-2-oxopentanoate -> NADP + 2,3-Dihydroxy-3-methylvalerate  (cytosol)

12. (R)-2,3-Dihydroxy-3-methylpentanoate hydro-lyase (rxn03437), EC 4.2.1.9
   2,3-Dihydroxy-3-methylvalerate -> H2O + 3MOP  (cytosol)